Pathway: RNA degradation - Agromyces endophyticus
KEGG pathway aeg03018
Organism: Agromyces endophyticus (Prokaryotes > Bacteria > Actinomycetota > Agromyces)
Derived from the reference map by orthology, which does not show that the pathway is active here.
Only part of this genome's gene assignments is listed here.
Class: Genetic Information Processing > Folding, sorting and degradation

[Genes]
rho (MUN74_02035): transcription termination factor Rho [K03628]
groL (MUN74_14235): chaperonin GroEL [K04077; EC 5.6.1.7]
